Phospholipid metabolism in Histidinibacterium lentulum

Class: Lipid metabolism. Proteins placed by automatic annotation (unreviewed entries).

Member: acyl phosphate:glycerol-3-phosphate acyltransferase (EC 2.3.1.275). Genes: plsY (EAT49_09520, A0A3N2R4Y9)
  an acyl phosphate + sn-glycerol 3-phosphate = a 1-acyl-sn-glycero-3-phosphate + phosphate [RHEA:34075]
Member: phosphate acyltransferase (EC 2.3.1.274). Genes: plsX (EAT49_12890, A0A3N2QYL5)
  a fatty acyl-[ACP] + phosphate = an acyl phosphate + holo-[ACP] [RHEA:42292]
